Oxidative phosphorylation in Fusarium euwallaceae

Class: Energy metabolism. Proteins placed by automatic annotation (unreviewed entries).

Other members. Genes: BHE90_016021 (A0A430L1J9), BHE90_010176 (A0A430LI25), BHE90_009526 (A0A430LJW2), BHE90_005681 (A0A430LVT1)
